Organism: Pythium oligandrum. Proteins placed by automatic annotation (unreviewed entries).

Sub-pathway: alpha-D-mannose 1-phosphate from D-fructose 6-phosphate
Step 1 of 2: mannose-6-phosphate isomerase (EC 5.3.1.8). Genes: Poli38472_001546 (A0A8K1FMI2)
  D-mannose 6-phosphate = D-fructose 6-phosphate [RHEA:12356]
Step 2 of 2: phosphomannomutase (EC 5.4.2.8). Genes: Poli38472_013567 (A0A8K1CCY2), Poli38472_013568 (A0A8K1CDE5)
  alpha-D-mannose 1-phosphate = D-mannose 6-phosphate [RHEA:11140]

Not placed at a step:
Other members. Genes: Poli38472_004381 (A0A8K1FH25)

Pathway: GDP-alpha-D-mannose biosynthesis (nucleotide-sugar biosynthesis) in Pythium oligandrum.
